# RNA processing > mRNA silencing > transacting siRNA pathway > regulatory protein (CLSY3/4)

Organism: Punica granatum
Source: MapMan bin assignment (PLAZA 5.0)

Genes assigned to this bin (2):
- PGR042G0187
- PGR042G2995

Identifier: 16.9.1.2
Parent bin: RNA processing > mRNA silencing > transacting siRNA pathway
